Oxidative phosphorylation in Actibacterium lipolyticum

Class: Energy metabolism. Proteins placed by automatic annotation (unreviewed entries).

Member: cytochrome-c oxidase (EC 7.1.1.9). Genes: ctaDII (COL8621_02243, A0A238KKF4), COL8621_02710 (A0A238KQZ2)
  4 Fe(II)-[cytochrome c] + O2 + 8 H(+)(in) = 4 Fe(III)-[cytochrome c] + 2 H2O + 4 H(+)(out) [RHEA:11436]
Other members. Genes: ccoP (COL8621_02707, A0A238KQK1)
